One subsystem of 2754695.3 (emmamglass/ProbioticsAndWomensHealth), a genome-scale metabolic model of Microvirga mediterraneensis: 18 reactions and 22 genes.
The model file names no subsystems; reactions are grouped by the subsystem or pathway that their identifiers have in BiGG, VMH, KEGG or MetaCyc, so a group may be only a fragment of its pathway.
Identifiers like prn:BW723_00745 are KEGG genes, often of other species, which seem to stand in for this genome's matching genes.

1. 2-Aminomuconate Aminohydrolase, EC 3.5.99.5
   H2O + o-Aminomuconate -> NH3 + 4-Oxalocrotonate  (cytosol)
   Genes: prn:BW723_00745 or sufl:FIL70_14010

2. 2-Oxoadipate Dehydrogenase Complex, EC 1.2.4.2, 1.8.1.4, 2.3.1.61
   2-Oxoadipate + NAD + CoA <-> Glutaryl-CoA + NADH + CO2  (cytosol)
   Genes: moc:BB934_14060

3. Indole Acetamide Hydrolase, EC 3.5.1.4
   Indole-3-acetamide + H2O -> Indoleacetate + NH3  (cytosol)
   Genes: moc:BB934_10580 or vei:Veis_0353 or lagg:B0E33_10030

4. 3-Indoleacetonitrile aminohydrolase, EC 3.5.5.1
   3-Indoleacetonitrile + 2 H2O <-> NH3 + Indoleacetate  (cytosol)
   Genes: pse:NH8B_1273 or lrs:PX52LOC_04805

5. Indole-3-acetaldehyde:NAD+ oxidoreductase, EC 1.2.1.3
   Indoleacetaldehyde + H2O + NAD <-> NADH + 2 H+ + Indoleacetate  (cytosol)
   Genes: moc:BB934_22530 or moc:BB934_10685 or ote:Oter_1695 or rfr:Rfer_1025 or cnc:CNE_BB1p05400 or bxe:Bxe_A0172

6. Tryptamine:Oxygen Oxidoreductase(Deaminating), EC 1.4.3.22, 1.4.3.4, 1.4.3.6
   Tryptamine + H2O + O2 -> NH3 + H2O2 + Indoleacetaldehyde  (cytosol)
   Genes: bsb:Bresu_0419

7. Serotonin Oxidase, EC 1.4.3.4
   Serotonin + H2O + O2 -> NH3 + H2O2 + 5-Hydroxyindoleacetaldehyde  (cytosol)
   Genes: bsb:Bresu_0419

8. 5-Hydroxyindoleacetaldehyde:NAD+ oxidoreductase, EC 1.2.1.3
   5-Hydroxyindoleacetaldehyde + H2O + NAD <-> 5-Hydroxyindoleacetate + NADH + 2 H+  (cytosol)
   Genes: moc:BB934_22530 or moc:BB934_10685 or ote:Oter_1695 or rfr:Rfer_1025 or cnc:CNE_BB1p05400 or bxe:Bxe_A0172

9. 3-Hydroxykynurenamine:Oxygen Oxidoreductase(Deaminating)(Flavin-Containing), EC 1.4.3.4
   3-Hydroxykynurenamine + O2 -> Quinoline-4,8-diol + NH3 + H2O2  (cytosol)
   Genes: bsb:Bresu_0419

10. 5-Hydroxykynurenamine:Oxygen Oxidoreductase(Deaminating)(Flavin-Containing), EC 1.4.3.4
   5-Hydroxykynurenamine + O2 -> Quinoline-4,6-diol + NH3 + H2O2  (cytosol)
   Genes: bsb:Bresu_0419

11. 3-Hydroxy-L-kynurenine hydrolase, EC 3.7.1.3
   3-Hydroxy-L-kynurenine + H2O -> 3-Hydroxyanthranilate + L-Alanine + H+  (cytosol)
   Genes: bop:AXW83_13120

12. Hydorogen-peroxide:hydrogen-peroxide oxidoreductase, EC 1.11.1.21, 1.11.1.6
   4 O2 + 2 3-Hydroxyanthranilate -> 2 O2- + Cinnavalininate + 2 H2O2 + 2 H+  (cytosol)
   Genes: sge:DWG14_01693 or moc:BB934_11045 or moc:BB934_15225

13. Aryl-formylamine amidohydrolase, EC 3.5.1.9
   5-Hydroxy-N-formylkynurenine + H2O <-> 5-Hydroxykynurenine + Formate + H+  (cytosol)
   Genes: erz:ER308_16700 or moc:BB934_19990

14. Arylformamidase, EC 3.5.1.9
   H2O + N-Formylkynurenine <-> Formate + H+ + L-Kynurenine  (cytosol)
   Genes: erz:ER308_16700 or moc:BB934_19990

15. N-Formylanthranilate amidohydrolase, EC 3.5.1.9
   Formylanthranilate + H2O <-> Formate + H+ + Anthranilate  (cytosol)
   Genes: erz:ER308_16700 or moc:BB934_19990

16. L-Kynurenine hydrolase, EC 3.7.1.3
   L-Kynurenine + H2O -> L-Alanine + H+ + Anthranilate  (cytosol)
   Genes: bop:AXW83_13120

17. L-tryptophan:oxygen 2,3-oxidoreductase (decyclizing), EC 1.13.11.11, 1.13.11.52
   O2 + L-Tryptophan -> N-Formylkynurenine  (cytosol)
   Genes: moc:BB934_06490

18. Formylkynurenine hydrolase, EC 3.7.1.3
   N-Formylkynurenine + H2O -> Formylanthranilate + L-Alanine + H+  (cytosol)
   Genes: bop:AXW83_13120

Genes: prn:BW723_00745, sufl:FIL70_14010, moc:BB934_14060, moc:BB934_10580, vei:Veis_0353, lagg:B0E33_10030, pse:NH8B_1273, lrs:PX52LOC_04805, moc:BB934_22530, moc:BB934_10685, ote:Oter_1695, rfr:Rfer_1025, cnc:CNE_BB1p05400, bxe:Bxe_A0172, bsb:Bresu_0419, bop:AXW83_13120, erz:ER308_16700, moc:BB934_19990, sge:DWG14_01693, moc:BB934_11045, moc:BB934_15225, moc:BB934_06490

Subsystem: Tryptophan metabolism